# Propanoate metabolism - Nocardiopsis flavescens
KEGG pathway nfe00640
Organism: Nocardiopsis flavescens (Prokaryotes > Bacteria > Actinomycetota > Nocardiopsis)
The steps and any description are KEGG's general ones. This genome's genes are matched to them by orthology.
Only part of this genome's gene assignments is listed here.
Class: Metabolism > Carbohydrate metabolism

Reactions
* (R)-Methylmalonyl-CoA <=> Succinyl-CoA (R00833, EC 5.4.99.2). Catalysed by methylmalonyl-CoA mutase: HUT17_02445, scpA (HUT17_02450).
* Propanoyl-CoA <=> Propionyladenylate. Propionyladenylate + CoA <=> AMP + Propanoyl-CoA (R00926, EC 6.2.1.1). Catalysed by acetyl-CoA synthetase: acs (HUT17_00950).
* Propionyladenylate <=> Propanoate. ATP + Propanoate <=> Diphosphate + Propionyladenylate (R01354, EC 6.2.1.1). Catalysed by acetyl-CoA synthetase: acs.
* Thiamin diphosphate + 2-Oxobutanoate => 2-(alpha-Hydroxypropyl)thiamine diphosphate. 2-Oxobutanoate + Thiamin diphosphate <=> 2-(alpha-Hydroxypropyl)thiamine diphosphate + CO2 (R10996, EC 1.2.4.4). Catalysed by 2-oxoisovalerate dehydrogenase E1 component subunit alpha: pdhA (HUT17_00245), pdhA (HUT17_01570); 2-oxoisovalerate dehydrogenase E1 component subunit beta: HUT17_00250, HUT17_01575.
* 2-(alpha-Hydroxypropyl)thiamine diphosphate + Enzyme N6-(lipoyl)lysine <=> Enzyme N6-(S-propyldihydrolipoyl)lysine + Thiamin diphosphate (R10997, EC 1.2.4.4). Catalysed by 2-oxoisovalerate dehydrogenase E1 component subunit alpha: pdhA; 2-oxoisovalerate dehydrogenase E1 component subunit beta: HUT17_00250, HUT17_01575.
* Enzyme N6-(S-propyldihydrolipoyl)lysine => Enzyme N6-(dihydrolipoyl)lysine + Propanoyl-CoA. Propanoyl-CoA + Enzyme N6-(dihydrolipoyl)lysine <=> CoA + Enzyme N6-(S-propyldihydrolipoyl)lysine (R10998, EC 2.3.1.168). Catalysed by 2-oxoisovalerate dehydrogenase E2 component (dihydrolipoyl transacylase): HUT17_00255, HUT17_01580.
* Enzyme N6-(dihydrolipoyl)lysine => Enzyme N6-(lipoyl)lysine. Enzyme N6-(dihydrolipoyl)lysine + NAD+ <=> Enzyme N6-(lipoyl)lysine + NADH + H+ (R07618, EC 1.8.1.4). Catalysed by dihydrolipoyl dehydrogenase: lpdA (HUT17_01285).
